IMP biosynthesis via salvage pathway in Kribbella albertanoniae

Class: Purine metabolism. Proteins placed by automatic annotation (unreviewed entries).

Sub-pathway: IMP from hypoxanthine
Step 1 of 1: hypoxanthine phosphoribosyltransferase (EC 2.4.2.8). Genes: hpt (E1261_03635, A0A4R4QGR2)
  IMP + diphosphate = hypoxanthine + 5-phospho-alpha-D-ribose 1-diphosphate [RHEA:17973]
  GMP + diphosphate = guanine + 5-phospho-alpha-D-ribose 1-diphosphate [RHEA:25424]
